A KEGG organism pathway
Organism: Mesocricetus auratus (golden hamster) (Eukaryotes > Animals > Mammals > Rodents)
Genes are placed on KEGG's reference pathway by orthology. The organism may not use every step.

## Interactions and regulation (reference wiring, genes placed by orthology)
  Key: -> activation, -| inhibition, => induced expression, =| repressed expression, --- binding, -+- dissociation, ..> indirect effect, -/- lost interaction, ... state change.
  101843376 [PRL] group (101843376 [PRL], 101823615 [PRL], 101824659 [PRL], 101841774 [PRL]) -> Prlr
  Prlr -> Jak2
  Jak2 -> Shc1 group (Shc1, Shc2, Shc3, Shc4)
  Shc1 group -> Src; Grb2
  Src -> Pik3cb group (Pik3cb, Pik3cd, Pik3ca, Pik3r2, Pik3r1, 101831400 [PIK3R1_2_3])
  Pik3cb group -> Phosphatidylinositol-3,4,5-trisphosphate
  Phosphatidylinositol-3,4,5-trisphosphate -> Akt2/Akt1/Akt3
  Akt2/Akt1/Akt3 -| Foxo3 (phosphorylation)
  Foxo3 => Galt
  Grb2 -> Sos1/Sos2
  Sos1/Sos2 -> Hras group (Hras, Kras, Nras, 121137054 [NRAS])
  Hras group -> Raf1; Mapk9/Mapk8/Mapk10
  Mapk9/Mapk8/Mapk10 -> Mapk14 group (Mapk14, Mapk13, Mapk11, Mapk12)
  Mapk14 group -> Mapk1/Mapk3
  Mapk1/Mapk3 -> Fos (indirect effect)
  Fos => Ccnd1
  Raf1 -> Map2k1/Map2k2 (phosphorylation)
  Raf1 -> Pik3cb group
  Raf1 -> Phosphatidylinositol-3,4,5-trisphosphate
  Akt2/Akt1/Akt3 -| Gsk3b (phosphorylation)
  Gsk3b -| Ccnd1 (phosphorylation)
  Map2k1/Map2k2 -> Mapk1/Mapk3 (phosphorylation)
  Jak2 -> Stat1 group (Stat1, Stat3, Stat5b, 101842510 [STAT5A])
  Stat1 group => Ccnd1; Cish; Tnfsf11; 101841242 [WAP]; Elf5; Csn2; Lhcgr; Esr1/Esr2; Irf1; Th; Prlr; Slc2a2; Gck; Ccnd2; Ins
  Cish -| Prlr
  Socs1 group (Socs1, Socs2, Socs3, Socs4, Socs5, Socs6, Socs7) -| Jak2; Stat1 group
  Tnfsf11 -> Tnfrsf11a
  Tnfrsf11a -> Nfkb1/Rela (indirect effect)
  Nfkb1/Rela => Ccnd1
  Cga/Lhb -> Lhcgr
  Lhcgr -> Cyp17a1 (indirect effect)

## Genes
  101843376: prolactin precursor [K05439]
  101823615: prolactin-6A1-like [K05439]
  101824659: prolactin-6A1-like [K05439]
  101841774: prolactin-5A1-like [K05439]
  Prlr (101838338): prolactin receptor isoform X1 [K05081]
  Jak2 (101831977): tyrosine-protein kinase JAK2 [K04447; EC 2.7.10.2]
  Shc1 (101841290): SHC-transforming protein 1 isoform X1 [K06279]
  Shc2 (101843435): SHC-transforming protein 2 [K17447]
  Shc3 (101832424): SHC-transforming protein 3 [K17448]
  Shc4 (101841602): SHC-transforming protein 4 [K17449]
  Src (101834139): proto-oncogene tyrosine-protein kinase Src isoform X1 [K05704; EC 2.7.10.2]
  Pik3cb (101823280): phosphatidylinositol 4,5-bisphosphate 3-kinase catalytic subunit beta isoform [K00922; EC 2.7.1.153]
  Pik3cd (101828739): phosphatidylinositol 4,5-bisphosphate 3-kinase catalytic subunit delta isoform isoform X4 [K00922; EC 2.7.1.153]
  Pik3ca (101843471): phosphatidylinositol 4,5-bisphosphate 3-kinase catalytic subunit alpha isoform [K00922; EC 2.7.1.153]
  Pik3r2 (101829045): phosphatidylinositol 3-kinase regulatory subunit beta isoform X2 [K02649]
  Pik3r1 (101835039): phosphatidylinositol 3-kinase regulatory subunit alpha isoform X1 [K02649]
  101831400: phosphatidylinositol 3-kinase regulatory subunit gamma isoform X1 [K02649]
  Akt2 (101842312): RAC-beta serine/threonine-protein kinase isoform X1 [K04456; EC 2.7.11.1]
  Akt1 (101825464): RAC-alpha serine/threonine-protein kinase [K04456; EC 2.7.11.1]
  Akt3 (101840296): RAC-gamma serine/threonine-protein kinase [K04456; EC 2.7.11.1]
  Foxo3 (101826007): forkhead box protein O3 [K09408]
  Galt (101839846): galactose-1-phosphate uridylyltransferase isoform X1 [K00965; EC 2.7.7.12]
  Grb2 (101842418): growth factor receptor-bound protein 2 [K04364]
  Sos1 (101842876): son of sevenless homolog 1 [K03099]
  Sos2 (101840462): LOW QUALITY PROTEIN: son of sevenless homolog 2 [K03099]
  Hras (101838968): GTPase HRas isoform X1 [K02833]
  Kras (101835944): GTPase KRas isoform X1 [K07827]
  Nras (101841999): GTPase NRas isoform X1 [K07828]
  121137054: GTPase NRas-like [K07828]
  Raf1 (101843997): RAF proto-oncogene serine/threonine-protein kinase isoform X2 [K04366; EC 2.7.11.1]
  Map2k1 (101831139): dual specificity mitogen-activated protein kinase kinase 1 isoform X1 [K04368; EC 2.7.12.2]
  Map2k2 (101822879): dual specificity mitogen-activated protein kinase kinase 2 isoform X1 [K04369; EC 2.7.12.2]
  Mapk1 (101825943): mitogen-activated protein kinase 1 [K04371; EC 2.7.11.24]
  Mapk3 (101841668): LOW QUALITY PROTEIN: mitogen-activated protein kinase 3 [K04371; EC 2.7.11.24]
  Fos (101831721): proto-oncogene c-Fos [K04379]
  Mapk9 (101832187): mitogen-activated protein kinase 9 isoform X1 [K04440; EC 2.7.11.24]
  Mapk8 (101827071): mitogen-activated protein kinase 8 isoform X1 [K04440; EC 2.7.11.24]
  Mapk10 (101841730): mitogen-activated protein kinase 10 isoform X1 [K04440; EC 2.7.11.24]
  Mapk14 (101824303): mitogen-activated protein kinase 14 isoform X1 [K04441; EC 2.7.11.24]
  Mapk13 (101824910): mitogen-activated protein kinase 13 [K04441; EC 2.7.11.24]
  Mapk11 (101826592): mitogen-activated protein kinase 11 isoform X1 [K04441; EC 2.7.11.24]
  Mapk12 (101833914): mitogen-activated protein kinase 12 [K04441; EC 2.7.11.24]
  Ccnd1 (101837554): G1/S-specific cyclin-D1 [K04503]
  Gsk3b (101836282): glycogen synthase kinase-3 beta isoform X1 [K03083; EC 2.7.11.26]
  Cish (101826626): cytokine-inducible SH2-containing protein isoform X1 [K04701]
  Socs1 (101827454): suppressor of cytokine signaling 1 [K04694]
  Socs2 (101834532): suppressor of cytokine signaling 2 [K04695]
  Socs3 (101827580): suppressor of cytokine signaling 3 [K04696]
  Socs4 (101830742): suppressor of cytokine signaling 4 [K04697]
  Socs5 (101831948): suppressor of cytokine signaling 5 [K04698]
  Socs6 (106022340): suppressor of cytokine signaling 6 [K04699]
  Socs7 (101842704): suppressor of cytokine signaling 7 isoform X1 [K04699]
  Stat1 (101827798): signal transducer and activator of transcription 1-alpha/beta [K11220]
  Stat3 (101834358): signal transducer and activator of transcription 3 isoform X1 [K04692]
  101842510: signal transducer and activator of transcription 5A [K11223]
  Stat5b (101835654): signal transducer and activator of transcription 5B isoform X1 [K11224]
  Tnfsf11 (101827402): tumor necrosis factor ligand superfamily member 11 [K05473]
  Tnfrsf11a (101836476): tumor necrosis factor receptor superfamily member 11A [K05147]
  Nfkb1 (101839499): nuclear factor NF-kappa-B p105 subunit isoform X1 [K02580]
  Rela (101831177): transcription factor p65 isoform X1 [K04735]
  101841242: whey acidic protein-like [K17106]
  Elf5 (101824489): ETS-related transcription factor Elf-5 [K17101]
  Csn2 (101842055): beta-casein [K17107]
  Cga (101835965): glycoprotein hormones alpha chain precursor [K08522]
  Lhb (101844504): luteinizing hormone beta polypeptide precursor [K08521]
  Lhcgr (101835084): lutropin-choriogonadotropic hormone receptor isoform X1 [K04248]
  Cyp17a1 (101831170): steroid 17-alpha-hydroxylase/17,20 lyase precursor [K00512; EC 1.14.14.19, 1.14.14.32]
  Esr1 (101825539): estrogen receptor [K08550]
  Esr2 (101828107): estrogen receptor beta isoform X1 [K08551]
  Irf1 (101842858): interferon regulatory factor 1 [K09444]
  Th (101823328): tyrosine 3-monooxygenase [K00501; EC 1.14.16.2]
  Slc2a2 (101827043): solute carrier family 2, facilitated glucose transporter member 2 isoform X1 [K07593]
  Gck (101839629): hexokinase-4 isoform X1 [K12407; EC 2.7.1.2]
  Ccnd2 (101835885): G1/S-specific cyclin-D2 [K10151]
  Ins (101823595): insulin [K04526]

## Compounds on the reference map, across all species
ATP; D-Glucose; L-Tyrosine; D-Glucose 6-phosphate; Androstenedione; 3,4-Dihydroxy-L-phenylalanine; Progesterone; Estrone; Estradiol-17beta; Dopamine; Phosphatidylinositol-3,4,5-trisphosphate

This pathway is Prolactin signaling pathway - Mesocricetus auratus (golden hamster).
KEGG pathway maua04917
Class: Organismal Systems > Endocrine system

Prolactin (PRL) is a polypeptide hormone known to be involved in a wide range of biological functions including osmoregulation, lactation, reproduction, growth and development, endocrinology and metabolism, brain and behavior, and immunomodulation. PRL mediates its action through PRLR, a transmembrane protein of the hematopoietin cytokine receptor superfamily. At the protein level, the long PRLR isoform (long-R) and several short PRLR isoforms (short-R) have been detected. Acting through the long-R, PRL activates many signaling cascades including Jak2/Stat, the major cascade, Src kinase, phosphatidylinositol-3-kinase (PI3K)/AKT, and mitogen-activated protein kinase (MAPK) pathways. PRL cannot activate Jak2/Stat5 through the short-R, but can activate pathways including MAPK and PI3K pathways.

## Related pathways
  MAPK signaling pathway; PI3K-Akt signaling pathway; JAK-STAT signaling pathway; Dopaminergic synapse; Insulin secretion; Ovarian steroidogenesis; Estrogen signaling pathway
